1-deoxy-D-xylulose 5-phosphate biosynthesis in Palleronia marisminoris

Class: Metabolic intermediate biosynthesis. Proteins placed by automatic annotation (unreviewed entries).

Sub-pathway: 1-deoxy-D-xylulose 5-phosphate from D-glyceraldehyde 3-phosphate and pyruvate
Step 1 of 1: 1-deoxy-D-xylulose-5-phosphate synthase (EC 2.2.1.7). Genes: dxs (PAM7066_01915, A0A1Y5SLJ0)
  D-glyceraldehyde 3-phosphate + pyruvate + H(+) = 1-deoxy-D-xylulose 5-phosphate + CO2 [RHEA:12605]
